One subsystem of 2584944.3 (emmamglass/ProbioticsAndWomensHealth), a genome-scale metabolic model of Sutterella faecalis: 7 reactions and 8 genes.
The model file names no subsystems; reactions are grouped by the subsystem or pathway that their identifiers have in BiGG, VMH, KEGG or MetaCyc, so a group may be only a fragment of its pathway.
Gene identifiers with a prefix, such as ttm:Tthe_0864, appear to be sequence matches in KEGG and can belong to other species.

- 1-Alcohol + NAD <=> RCHO + NADH + H+ in the cytosol. primary_alcohol:NAD+ oxidoreductase (EC 1.1.1.1, 1.1.1.71), encoded by ttm:Tthe_0864.
- H2O + NAD + RCHO <=> Fatty acid + NADH + 2 H+ in the cytosol. Aldehyde:NAD+ oxidoreductase (EC 1.2.1.3, 1.2.1.5), encoded by sld:T261_0279 or sutk:FG381_02705 or sutk:FG381_04580.
- FAD + Butyryl-CoA <=> Crotonyl-CoA + FADH2 in the cytosol. Butanoyl-CoA:oxygen 2-oxidoreductase (EC 1.3.3.6, 1.3.8.1, 1.3.99.-), encoded by fnu:FN1424 or bts:Btus_1728.
- H2O + Crotonyl-CoA <=> (S)-3-Hydroxybutyryl-CoA in the cytosol. Probable Enoyl-Coa Hydratase/Isomerase (EC 4.2.1.-, 4.2.1.17, 4.2.1.55), encoded by dex:HWD60_13890 or zdf:AN401_12610.
- (2E)-Dodecenoyl-CoA + FADH2 => Lauroyl-CoA + FAD in the cytosol. Lauroyl-CoA:(acceptor) 2,3-oxidoreductase (EC 1.3.3.6, 1.3.99.-, 1.3.99.13), encoded by bts:Btus_1728.
- (2E)-Octenoyl-CoA + FADH2 => Octanoyl-CoA + FAD in the cytosol. Octanoyl-CoA:oxygen 2-oxidoreductase (EC 1.3.3.6, 1.3.99.-, 1.3.99.13), encoded by bts:Btus_1728.
- (2E)-Decenoyl-CoA + FADH2 => Decanoyl-CoA + FAD in the cytosol. Decanoyl-CoA:(acceptor) 2,3-oxidoreductase (EC 1.3.3.6, 1.3.99.-, 1.3.99.13), encoded by bts:Btus_1728.

Subsystem: Fatty Acid Degradation